DNA replication in Plasmodium chabaudi chabaudi

Class: Genetic information processing. Proteins placed by automatic annotation (unreviewed entries).

Member: ribonucleoside-diphosphate reductase (EC 1.17.4.1). Genes: PCHAS_0613300 (A0A077TLW9)
  a 2'-deoxyribonucleoside 5'-diphosphate + [thioredoxin]-disulfide + H2O = a ribonucleoside 5'-diphosphate + [thioredoxin]-dithiol [RHEA:23252]
